D-alanine biosynthesis in Nocardioides daedukensis

Class: Amino-acid biosynthesis. Proteins placed by automatic annotation (unreviewed entries).

Sub-pathway: D-alanine from L-alanine
Step 1 of 1: alanine racemase (EC 5.1.1.1). Genes: BJ980_003042 (A0A7Y9UU68)
  L-alanine = D-alanine [RHEA:20249]
